Organism: Rhadina sibilatrix. Proteins placed by automatic annotation (unreviewed entries).

Member: diphthine--ammonia ligase (EC 6.3.1.14). Genes: Dph6 (RHASIB_R04268, A0A7L2N2G4)
  diphthine-[translation elongation factor 2] + NH4(+) + ATP = diphthamide-[translation elongation factor 2] + AMP + diphosphate + H(+) [RHEA:19753]
Member: 2-(3-amino-3-carboxypropyl)histidine synthase (EC 2.5.1.108). Genes: Dph1 (RHASIB_R03134, A0A7L2MU40)
  L-histidyl-[translation elongation factor 2] + S-adenosyl-L-methionine = 2-[(3S)-amino-3-carboxypropyl]-L-histidyl-[translation elongation factor 2] + S-methyl-5'-thioadenosine + H(+) [RHEA:36783]
Member: diphthine methyl ester synthase (EC 2.1.1.314). Genes: Dph5 (RHASIB_R06212, A0A7L2MSH2)
  2-[(3S)-amino-3-carboxypropyl]-L-histidyl-[translation elongation factor 2] + 4 S-adenosyl-L-methionine = diphthine methyl ester-[translation elongation factor 2] + 4 S-adenosyl-L-homocysteine + 3 H(+) [RHEA:42652]
Other members. Genes: Dph2 (RHASIB_R05774, A0A7L2N5D8)

Pathway: peptidyl-diphthamide biosynthesis (protein modification) in Rhadina sibilatrix.
